Glycolysis / Gluconeogenesis in Mycoplasma conjunctivae (strain ATCC 25834 / HRC/581 / NCTC 10147)
Subsystem of Path2Models BMID000000141526, a genome-scale metabolic model of Mycoplasma conjunctivae (strain ATCC 25834 / HRC/581 / NCTC 10147). It holds 23 reactions and 17 genes.
The model assigns no subsystems; reactions are grouped by the KEGG pathway of their KEGG reaction, so a group may be only a fragment of its pathway. Arrows are two-way because the pipeline did not curate directions.

1. D-fructose-1,6-bisphosphate D-glyceraldehyde-3-phosphate-lyase (glycerone-phosphate-forming) (MNXR2184_i), EC 4.1.2.13
   D-fructofuranose 1,6-bisphosphate(4-) <-> D-glyceraldehyde 3-phosphate + glycerone phosphate  (intracellular)
   Genes: MCJ_001620

2. D-glyceraldehyde-3-phosphate:NAD+ oxidoreductase (phosphorylating) (MNXR2549_i), EC 1.2.1.12, 1.2.1.13, 1.2.1.59
   H(+) + NADH(2-) + 3-phosphonato-D-glyceroyl phosphate(4-) <-> D-glyceraldehyde 3-phosphate + NAD(+) + phosphate  (intracellular)
   Genes: MCJ_005380

3. D-glyceraldehyde-3-phosphate aldose-ketose-isomerase (MNXR5115_i), EC 5.3.1.1
   glycerone phosphate <-> D-glyceraldehyde 3-phosphate  (intracellular)
   Genes: MCJ_000850

4. D-glyceraldehyde-3-phosphate:NADP+ oxidoreductase (phosphorylating) (MNXR2550_i), EC 1.2.1.13, 1.2.1.59
   H(+) + 3-phosphonato-D-glyceroyl phosphate(4-) + NADPH <-> NADP(+) + D-glyceraldehyde 3-phosphate + phosphate  (intracellular)
   Genes: MCJ_005380

5. (S)-Lactate:NAD+ oxidoreductase (MNXR3215_i), EC 1.1.1.27
   H(+) + NADH(2-) + pyruvate <-> (S)-lactate + NAD(+)  (intracellular)
   Genes: MCJ_001000 or MCJ_006130

6. enzyme N6-(dihydrolipoyl)lysine:NAD+ oxidoreductase (MNXR60456_i), EC 1.8.1.4
   H(+) + NADH(2-) + Enzyme N6-(lipoyl)lysine <-> dihydrolipoylprotein + NAD(+)  (intracellular)
   Genes: MCJ_000700 or MCJ_005300 or MCJ_000670 or MCJ_000680 or MCJ_000690

7. acetyl-CoA:enzyme N6-(dihydrolipoyl)lysine S-acetyltransferase (MNXR15075_i), EC 2.3.1.12
   dihydrolipoylprotein + acetyl-CoA(4-) <-> CoA + [Dihydrolipoyllysine-residue acetyltransferase] S-acetyldihydrolipoyllysine  (intracellular)
   Genes: MCJ_000690 or MCJ_000670 or MCJ_000680 or MCJ_000700 or MCJ_005300

8. R03270 (MNXR59470_i), EC 1.2.4.1
   H(+) + [Dihydrolipoyllysine-residue acetyltransferase] S-acetyldihydrolipoyllysine + Thiamine diphosphate <-> 2-Hydroxyethyl-ThPP + Enzyme N6-(lipoyl)lysine  (intracellular)
   Genes: MCJ_000670 or MCJ_000680 or MCJ_000690 or MCJ_000700 or MCJ_005300

9. pyruvate:thiamin diphosphate acetaldehydetransferase (decarboxylating) (MNXR59103_i), EC 1.2.4.1, 2.2.1.6, 4.1.1.1
   H(+) + H(+) + pyruvate + Thiamine diphosphate <-> CO(2) + 2-Hydroxyethyl-ThPP  (intracellular)
   Genes: MCJ_000670 or MCJ_000680 or MCJ_000690 or MCJ_000700 or MCJ_005300

10. pyruvate:ferredoxin 2-oxidoreductase (CoA-acetylating) (MNXR56605_i), EC 1.2.7.-, 1.2.7.1
   H(+) + CO(2) + reduced ferredoxin + acetyl-CoA(4-) <-> CoA + oxidized ferredoxin + pyruvate  (intracellular)
   Genes: MCJ_000670 or MCJ_000680 or MCJ_000690 or MCJ_000700 or MCJ_005300

11. ATP:pyruvate 2-O-phosphotransferase (MNXR4545_i), EC 2.7.1.40
   pyruvate + ATP <-> H(+) + ADP + phosphoenolpyruvate  (intracellular)
   Genes: MCJ_001920

12. 2-phospho-D-glycerate hydro-lyase (phosphoenolpyruvate-forming) (MNXR1898_i), EC 4.2.1.11
   H2O + phosphoenolpyruvate <-> 2-phospho-D-glycerate  (intracellular)
   Genes: MCJ_003930

13. 2-Phospho-D-glycerate 2,3-phosphomutase (MNXR4195_i), EC 5.4.2.1, 5.4.2.4
   3-phospho-D-glycerate <-> 2-phospho-D-glycerate  (intracellular)
   Genes: MCJ_006730

14. ATP:D-fructose-6-phosphate 1-phosphotransferase (MNXR39694_i), EC 2.7.1.11
   H(+) + D-fructofuranose 1,6-bisphosphate(4-) + ADP <-> ATP + beta-D-fructofuranose 6-phosphate(2-)  (intracellular)
   Genes: MCJ_005670

15. alpha-D-Glucose 6-phosphate ketol-isomerase (MNXR35757_i), EC 5.3.1.9
   beta-D-fructofuranose 6-phosphate(2-) <-> alpha-D-glucose 6-phosphate(2-)  (intracellular)
   Genes: MCJ_007140

16. Protein-N(pai)-phosphohistidine:sugar N(pai)-phosphotransferase (MNXR15133_i), EC 2.7.1.69
   2 H(+) + alpha-D-glucose 6-phosphate(2-) + Protein histidine <-> D-glucopyranose + Protein N(pi)-phospho-L-histidine  (intracellular)
   Genes: MCJ_001950

17. Protein-N(pai)-phosphohistidine:sugar N(pai)-phosphotransferase (MNXR15929_i), EC 2.7.1.69
   2 H(+) + arbutin 6-phosphate + Protein histidine <-> hydroquinone O-beta-D-glucopyranoside + Protein N(pi)-phospho-L-histidine  (intracellular)
   Genes: MCJ_001950

18. Protein-N(pai)-phosphohistidine:sugar N(pai)-phosphotransferase (MNXR59641_i), EC 2.7.1.69
   2 H(+) + salicin-6-phosphate + Protein histidine <-> salicin + Protein N(pi)-phospho-L-histidine  (intracellular)
   Genes: MCJ_001950

19. alpha-D-Glucose 6-phosphate ketol-isomerase (MNXR6501_i), EC 5.1.3.15, 5.3.1.9
   alpha-D-glucose 6-phosphate(2-) <-> beta-D-glucose 6-phosphate(2-)  (intracellular)
   Genes: MCJ_007140

20. D-glucose-6-phosphate aldose-ketose-isomerase (MNXR31472_i), EC 5.3.1.9
   beta-D-fructofuranose 6-phosphate(2-) <-> beta-D-glucose 6-phosphate(2-)  (intracellular)
   Genes: MCJ_007140

21. D-Fructose-1,6-bisphosphate 1-phosphohydrolase (MNXR39683_i), EC 3.1.3.11
   H2O + D-fructofuranose 1,6-bisphosphate(4-) <-> beta-D-fructofuranose 6-phosphate(2-) + phosphate  (intracellular)
   Genes: MCJ_005670

22. ADP:D-fructose-6-phosphate 1-phosphotransferase (MNXR39702_i), EC 2.7.1.146
   H(+) + AMP + D-fructofuranose 1,6-bisphosphate(4-) <-> ADP + beta-D-fructofuranose 6-phosphate(2-)  (intracellular)
   Genes: MCJ_005670

23. ATP:3-phospho-D-glycerate 1-phosphotransferase (MNXR4189_i), EC 2.7.2.3
   3-phosphonato-D-glyceroyl phosphate(4-) + ADP <-> 3-phospho-D-glycerate + ATP  (intracellular)
   Genes: MCJ_002910